Virion - Flavivirus and Alphavirus - Myotis lucifugus (little brown bat)
KEGG pathway mlf03264
Organism: Myotis lucifugus (little brown bat) (Eukaryotes > Animals > Mammals > Chiroptera)
Genes are placed on KEGG's reference pathway by orthology. The organism may not use every step.
Class: Genetic Information Processing > Information processing in viruses

Genes:
TYRO3 (102421584): tyrosine-protein kinase receptor TYRO3 isoform X3 [K05116; EC 2.7.10.1]
CD209 (102431941): CD209 antigen isoform X2 [K06563]
PHB1 (102437007): prohibitin isoform X2 [K17080]
102434389: hepatitis A virus cellular receptor 1-like [K20413]
102442236: hepatitis A virus cellular receptor 1-like [K20413]
106694411: hepatitis A virus cellular receptor 1 homolog isoform X1 [K20413]
